Pathway: Phosphotransferase system (PTS) - Streptococcus parapneumoniae
KEGG pathway spam02060
Organism: Streptococcus parapneumoniae (Prokaryotes > Bacteria > Bacilli > Streptococcus)
Derived from the reference map by orthology, which does not show that the pathway is active here.
Only part of this genome's gene assignments is listed here.
Class: Environmental Information Processing > Membrane transport

The phosphoenolpyruvate (PEP)-dependent phosphotransferase system (PTS) is a major mechanism used by bacteria for uptake of carbohydrates, particularly hexoses, hexitols, and disaccharides, where the source of energy is from PEP. The PTS consists of two general components, enzyme I (EI) and histidine phosphocarrier protein (HPr), and of membrane-bound sugar specific permeases (enzymes II). Each enzyme II (EII) complex consists of one or two hydrophobic integral membrane domains (domains C and D) and two hydrophilic domains (domains A and B). EII complexes may exist as distinct proteins or as a single multidomain protein. The PTS catalyzes the uptake of carbohydrates and their conversion into their respective phosphoesters during transport. There are four successive phosphoryl transfers in the PTS. Initial autophosphorylation of EI, using PEP as a substrate, is followed by transfer of the phosphoryl group from EI to HPr. EIIA catalyzes the self-phosphoryl transfer from HPr after which the phosphoryl group is transferred to histidine or cysteine residues of EIIB. The sugar is transported through the membrane-bound EIIC and is phosphorylated by the appropriate sugar-specific EIIB.

[Interactions and regulation (reference wiring, genes placed by orthology)]
ptsI activates ptsH by phosphorylation.
ptsH activates PTS-EII_4, the complex of lacE + lacF, ptcB, the complex of manN/PTS-EIID + manM/PTS-EIIC + manL/PTS-EII_1, ulaA and the complex of PTS-EII_3 + PTS-EII_2 by phosphorylation.
The complex of manN/PTS-EIID + manM/PTS-EIIC + manL/PTS-EII_1 is linked to D-Mannose 6-phosphate (relation type not given).
PTS-EII_4 is linked to Arbutin 6-phosphate/Salicin 6-phosphate (relation type not given).
The complex of lacE + lacF is linked to Lactose 6'-phosphate (relation type not given).
The complex of PTS-EII_3 + PTS-EII_2 is linked to D-Galactose 6-phosphate (relation type not given).
ulaA is linked to L-Ascorbate 6-phosphate (relation type not given).
ptcB is linked to N,N'-Diacetylchitobiose 6'-phosphate/6-Phospho-beta-D-glucosyl-(1,4)-D-glucose (relation type not given).
ptsH activates fruA by phosphorylation.
D-Mannose is linked to the complex of manN/PTS-EIID + manM/PTS-EIIC + manL/PTS-EII_1 (relation type not given).
fruB is linked to beta-D-Fructose 1,6-bisphosphate (relation type not given).
Arbutin/Salicin is linked to PTS-EII_4 (relation type not given).
Lactose is linked to the complex of lacE + lacF (relation type not given).
Ascorbate is linked to ulaA (relation type not given).
D-Galactose is linked to the complex of PTS-EII_3 + PTS-EII_2 (relation type not given).
Cellobiose/Chitobiose is linked to ptcB (relation type not given).

[Genes]
fruB (SP4011_14340): 1-phosphofructokinase [K00882; EC 2.7.1.56]
PTS-EII_4 (SP4011_16960): beta-glucoside PTS system EIICBA component [K02757; EC 2.7.1.-]
ptcB (SP4011_04380): cellobiose PTS system EIIB component [K02760; EC 2.7.1.196, 2.7.1.205]
fruA (SP4011_14330): fructose PTS system EIIBC or EIIC component [K02770; EC 2.7.1.202]
ptsH (SP4011_10090): phosphocarrier protein HPr [K02784]
lacF (SP4011_10010): lactose PTS system EIIA component [K02786; EC 2.7.1.207]
lacE (SP4011_10020): lactose PTS system EIICB component [K02788; EC 2.7.1.207]
PTS-EII_1 (SP4011_00930): mannose PTS system EIIA component [K02793; EC 2.7.1.191]
manL (SP4011_19210): mannose PTS system EIIAB component [K02794; EC 2.7.1.191]
PTS-EIIC (SP4011_00910): mannose PTS system EIIC component [K02795]
manM (SP4011_19220): mannose PTS system EIIC component [K02795]
PTS-EIID (SP4011_00920): mannose PTS system EIID component [K02796]
manN (SP4011_19230): mannose PTS system EIID component [K02796]
ulaA (SP4011_01460): ascorbate PTS system EIIC component [K03475]
ptsI (SP4011_10100): phosphoenolpyruvate-protein phosphotransferase (PTS system enzyme I) [K08483; EC 2.7.3.9]
ptsG (SP4011_15560): maltose PTS system EIICB or EIICBA component [K20108; EC 2.7.1.208]
PTS-EII_2 (SP4011_09920): galactose PTS system EIIA component [K20112; EC 2.7.1.204]
PTS-EII_3 (SP4011_09940): galactose PTS system EIIC component [K20114]
